Organism: Laticauda laticaudata. Proteins placed by automatic annotation (unreviewed entries).

Member: phosphatidate phosphatase (EC 3.1.3.4); diacylglycerol diphosphate phosphatase (EC 3.6.1.75); 2-lysophosphatidate phosphatase (EC 3.1.3.106). Genes: PLPP1 (A0A8C5WWH3)
  a 1,2-diacyl-sn-glycero-3-phosphate + H2O = a 1,2-diacyl-sn-glycerol + phosphate [RHEA:27429]
  sphing-4-enine 1-phosphate + H2O = sphing-4-enine + phosphate [RHEA:27518]
  N-(octanoyl)-sphing-4-enine-1-phosphate + H2O = N-octanoylsphing-4-enine + phosphate [RHEA:62040]
  an N-acylsphing-4-enine 1-phosphate + H2O = an N-acylsphing-4-enine + phosphate [RHEA:33743]
  (9Z)-octadecenoyl-sn-glycero-3-phosphate + H2O = (9Z-octadecenoyl)-glycerol + phosphate [RHEA:50884]
  1,2-di-(9Z-octadecenoyl)-sn-glycero-3-phosphate + H2O = 1,2-di-(9Z-octadecenoyl)-sn-glycerol + phosphate [RHEA:43244]
  N-(9Z-octadecenoyl)-ethanolamine phosphate + H2O = N-(9Z-octadecenoyl) ethanolamine + phosphate [RHEA:62160]
  1,2-dihexadecanoyl-sn-glycero-3-phosphate + H2O = 1,2-dihexadecanoyl-sn-glycerol + phosphate [RHEA:43236]
  a monoacyl-sn-glycero-3-phosphate + H2O = a monoacylglycerol + phosphate [RHEA:46736]
  1-(9Z-octadecenoyl)-sn-glycero-3-phosphate + H2O = 1-(9Z-octadecenoyl)-sn-glycerol + phosphate [RHEA:39835]
  a 1,2-diacyl-sn-glycerol 3-diphosphate + H2O = a 1,2-diacyl-sn-glycero-3-phosphate + phosphate + H(+) [RHEA:27449]
  1-hexadecanoyl-2-(9Z-octadecenoyl)-sn-glycero-3-phosphate + H2O = 1-hexadecanoyl-2-(9Z-octadecenoyl)-sn-glycerol + phosphate [RHEA:41255]
  a 1-acyl-sn-glycero-3-phosphate + H2O = a 1-acyl-sn-glycerol + phosphate [RHEA:33155]
Member: phosphatidate phosphatase (EC 3.1.3.4); diacylglycerol diphosphate phosphatase (EC 3.6.1.75); 2-lysophosphatidate phosphatase (EC 3.1.3.106). Genes: PLPP1 (A0A8C5SL32)
  a 1,2-diacyl-sn-glycero-3-phosphate + H2O = a 1,2-diacyl-sn-glycerol + phosphate [RHEA:27429]
  an N-acylsphing-4-enine 1-phosphate + H2O = an N-acylsphing-4-enine + phosphate [RHEA:33743]
  1,2-di-(9Z-octadecenoyl)-sn-glycero-3-phosphate + H2O = 1,2-di-(9Z-octadecenoyl)-sn-glycerol + phosphate [RHEA:43244]
  N-(9Z-octadecenoyl)-ethanolamine phosphate + H2O = N-(9Z-octadecenoyl) ethanolamine + phosphate [RHEA:62160]
  1,2-dihexadecanoyl-sn-glycero-3-phosphate + H2O = 1,2-dihexadecanoyl-sn-glycerol + phosphate [RHEA:43236]
  a monoacyl-sn-glycero-3-phosphate + H2O = a monoacylglycerol + phosphate [RHEA:46736]
  N-(octanoyl)-sphing-4-enine-1-phosphate + H2O = N-octanoylsphing-4-enine + phosphate [RHEA:62040]
  (9Z)-octadecenoyl-sn-glycero-3-phosphate + H2O = (9Z-octadecenoyl)-glycerol + phosphate [RHEA:50884]
  sphing-4-enine 1-phosphate + H2O = sphing-4-enine + phosphate [RHEA:27518]
  1-(9Z-octadecenoyl)-sn-glycero-3-phosphate + H2O = 1-(9Z-octadecenoyl)-sn-glycerol + phosphate [RHEA:39835]
  a 1,2-diacyl-sn-glycerol 3-diphosphate + H2O = a 1,2-diacyl-sn-glycero-3-phosphate + phosphate + H(+) [RHEA:27449]
  a 1-acyl-sn-glycero-3-phosphate + H2O = a 1-acyl-sn-glycerol + phosphate [RHEA:33155]
  1-hexadecanoyl-2-(9Z-octadecenoyl)-sn-glycero-3-phosphate + H2O = 1-hexadecanoyl-2-(9Z-octadecenoyl)-sn-glycerol + phosphate [RHEA:41255]
Member: phosphatidate phosphatase (EC 3.1.3.4); diacylglycerol diphosphate phosphatase (EC 3.6.1.75); 2-lysophosphatidate phosphatase (EC 3.1.3.106). Genes: PLPP1 (A0A8C5SGK9)
  a 1,2-diacyl-sn-glycero-3-phosphate + H2O = a 1,2-diacyl-sn-glycerol + phosphate [RHEA:27429]
  1,2-dihexadecanoyl-sn-glycero-3-phosphate + H2O = 1,2-dihexadecanoyl-sn-glycerol + phosphate [RHEA:43236]
  N-(9Z-octadecenoyl)-ethanolamine phosphate + H2O = N-(9Z-octadecenoyl) ethanolamine + phosphate [RHEA:62160]
  (9Z)-octadecenoyl-sn-glycero-3-phosphate + H2O = (9Z-octadecenoyl)-glycerol + phosphate [RHEA:50884]
  1,2-di-(9Z-octadecenoyl)-sn-glycero-3-phosphate + H2O = 1,2-di-(9Z-octadecenoyl)-sn-glycerol + phosphate [RHEA:43244]
  an N-acylsphing-4-enine 1-phosphate + H2O = an N-acylsphing-4-enine + phosphate [RHEA:33743]
  N-(octanoyl)-sphing-4-enine-1-phosphate + H2O = N-octanoylsphing-4-enine + phosphate [RHEA:62040]
  sphing-4-enine 1-phosphate + H2O = sphing-4-enine + phosphate [RHEA:27518]
  a monoacyl-sn-glycero-3-phosphate + H2O = a monoacylglycerol + phosphate [RHEA:46736]
  a 1,2-diacyl-sn-glycerol 3-diphosphate + H2O = a 1,2-diacyl-sn-glycero-3-phosphate + phosphate + H(+) [RHEA:27449]
  1-(9Z-octadecenoyl)-sn-glycero-3-phosphate + H2O = 1-(9Z-octadecenoyl)-sn-glycerol + phosphate [RHEA:39835]
  1-hexadecanoyl-2-(9Z-octadecenoyl)-sn-glycero-3-phosphate + H2O = 1-hexadecanoyl-2-(9Z-octadecenoyl)-sn-glycerol + phosphate [RHEA:41255]
  a 1-acyl-sn-glycero-3-phosphate + H2O = a 1-acyl-sn-glycerol + phosphate [RHEA:33155]
Member: phosphatidate phosphatase (EC 3.1.3.4); diacylglycerol diphosphate phosphatase (EC 3.6.1.75); 2-lysophosphatidate phosphatase (EC 3.1.3.106). Genes: PLPP1 (A0A8C5SIS8)
  a 1,2-diacyl-sn-glycero-3-phosphate + H2O = a 1,2-diacyl-sn-glycerol + phosphate [RHEA:27429]
  N-(octanoyl)-sphing-4-enine-1-phosphate + H2O = N-octanoylsphing-4-enine + phosphate [RHEA:62040]
  sphing-4-enine 1-phosphate + H2O = sphing-4-enine + phosphate [RHEA:27518]
  a monoacyl-sn-glycero-3-phosphate + H2O = a monoacylglycerol + phosphate [RHEA:46736]
  1,2-dihexadecanoyl-sn-glycero-3-phosphate + H2O = 1,2-dihexadecanoyl-sn-glycerol + phosphate [RHEA:43236]
  N-(9Z-octadecenoyl)-ethanolamine phosphate + H2O = N-(9Z-octadecenoyl) ethanolamine + phosphate [RHEA:62160]
  1,2-di-(9Z-octadecenoyl)-sn-glycero-3-phosphate + H2O = 1,2-di-(9Z-octadecenoyl)-sn-glycerol + phosphate [RHEA:43244]
  (9Z)-octadecenoyl-sn-glycero-3-phosphate + H2O = (9Z-octadecenoyl)-glycerol + phosphate [RHEA:50884]
  an N-acylsphing-4-enine 1-phosphate + H2O = an N-acylsphing-4-enine + phosphate [RHEA:33743]
  1-(9Z-octadecenoyl)-sn-glycero-3-phosphate + H2O = 1-(9Z-octadecenoyl)-sn-glycerol + phosphate [RHEA:39835]
  a 1,2-diacyl-sn-glycerol 3-diphosphate + H2O = a 1,2-diacyl-sn-glycero-3-phosphate + phosphate + H(+) [RHEA:27449]
  1-hexadecanoyl-2-(9Z-octadecenoyl)-sn-glycero-3-phosphate + H2O = 1-hexadecanoyl-2-(9Z-octadecenoyl)-sn-glycerol + phosphate [RHEA:41255]
  a 1-acyl-sn-glycero-3-phosphate + H2O = a 1-acyl-sn-glycerol + phosphate [RHEA:33155]
Member: phosphatidate phosphatase (EC 3.1.3.4); diacylglycerol diphosphate phosphatase (EC 3.6.1.75); 2-lysophosphatidate phosphatase (EC 3.1.3.106). Genes: PLPP1 (A0A8C5SII9)
  a 1,2-diacyl-sn-glycero-3-phosphate + H2O = a 1,2-diacyl-sn-glycerol + phosphate [RHEA:27429]
  N-(octanoyl)-sphing-4-enine-1-phosphate + H2O = N-octanoylsphing-4-enine + phosphate [RHEA:62040]
  a monoacyl-sn-glycero-3-phosphate + H2O = a monoacylglycerol + phosphate [RHEA:46736]
  sphing-4-enine 1-phosphate + H2O = sphing-4-enine + phosphate [RHEA:27518]
  1,2-di-(9Z-octadecenoyl)-sn-glycero-3-phosphate + H2O = 1,2-di-(9Z-octadecenoyl)-sn-glycerol + phosphate [RHEA:43244]
  an N-acylsphing-4-enine 1-phosphate + H2O = an N-acylsphing-4-enine + phosphate [RHEA:33743]
  N-(9Z-octadecenoyl)-ethanolamine phosphate + H2O = N-(9Z-octadecenoyl) ethanolamine + phosphate [RHEA:62160]
  1,2-dihexadecanoyl-sn-glycero-3-phosphate + H2O = 1,2-dihexadecanoyl-sn-glycerol + phosphate [RHEA:43236]
  (9Z)-octadecenoyl-sn-glycero-3-phosphate + H2O = (9Z-octadecenoyl)-glycerol + phosphate [RHEA:50884]
  1-(9Z-octadecenoyl)-sn-glycero-3-phosphate + H2O = 1-(9Z-octadecenoyl)-sn-glycerol + phosphate [RHEA:39835]
  a 1,2-diacyl-sn-glycerol 3-diphosphate + H2O = a 1,2-diacyl-sn-glycero-3-phosphate + phosphate + H(+) [RHEA:27449]
  1-hexadecanoyl-2-(9Z-octadecenoyl)-sn-glycero-3-phosphate + H2O = 1-hexadecanoyl-2-(9Z-octadecenoyl)-sn-glycerol + phosphate [RHEA:41255]
  a 1-acyl-sn-glycero-3-phosphate + H2O = a 1-acyl-sn-glycerol + phosphate [RHEA:33155]
Other members. Genes: PLPP5 (A0A8C5RDX4), LPCAT1 (A0A8C5RT88), LPCAT2 (A0A8C5SD87)

Pathway: phospholipid metabolism (lipid metabolism) in Laticauda laticaudata.
